XMP biosynthesis via de novo pathway in Caloramator mitchellensis

Class: Purine metabolism. Proteins placed by automatic annotation (unreviewed entries).

Sub-pathway: XMP from IMP
Step 1 of 1: IMP dehydrogenase (EC 1.1.1.205). Genes: guaB (ABG79_00440, A0A0R3JVQ9)
  IMP + NAD(+) + H2O = XMP + NADH + H(+) [RHEA:11708]
